Organism: Segatella oris C735. Proteins placed by automatic annotation (unreviewed entries).

Other members. Genes: HMPREF0665_00591 (D7NAA5)

Pathway: purine nucleoside salvage (purine metabolism) in Segatella oris C735.
